Exchange and demand reactions in Epibacterium ulvae U95
Subsystem of EMBL GEMs Epibacterium ulvae U95, a genome-scale metabolic model of Epibacterium ulvae U95. It holds 141 reactions.

Boundary reactions, extracellular space, both ways: D-Glucose; H2O; 2',3'-Cyclic AMP; 2',3'-Cyclic CMP; 2',3'-Cyclic GMP; 2',3'-Cyclic UMP; 2-Dehydro-D-gluconate; H+; 2-Phosphoglycolate; L-Leucine; 3'-AMP; 3'-cmp; 3'-GMP; 3'-UMP; 4-Hydroxybenzaldehyde; L-Alanine; Chloride; Dextrin; Acetaldehyde; Acetate; Choline; Phosphate; Adenosine; Ammonium; D-Alanyl-D-alanine; L-Asparagine; L-Cysteine; D-Alanine; Glycine; Maltose; D Arabinose; Fe3+; L-Lysine; Arsenite; Arsenate; Potassium; L-Proline; Methanol; Butanesulfonate; Butyrate (n-C4:0); Benzaldehyde; Benzoate; Calcium; Choline sulfate; Magnesium; Mn2+; Co2+; Zinc; Succinate; Formate; Oxalate; CO2; Cu2+; O2; Cytidine; Dimethyl sulfide; Dimethyl sulfoxide; Deoxyribose; D-Serine; Ethanesulfonate; Ethanol; H2; Fe2+; Enterochelin; Fe-enterobactin; Formamide; D-Fructose; Fumarate; D-Galactonate; D Galactarate; D-Galactarate; Reduced glutathione; D-Gluconate; D-Glucuronate; Glycerol 3-phosphate; Glycine betaine; Glycerol 2-phosphate; Glycerol; Guanosine; Guanine; Hydrogen sulfide; Hexanesulfonate; L-Histidine; 4-Hydroxyphenylacetate; Hypoxanthine; Taurine; L-Isoleucine; Isethionic acid; KDO(2)-lipid IV(A); Lactose; L-Lactate; D-Malate; Maltoheptaose; Two linked disacharide pentapeptide murein units (uncrosslinked, middle of chain); Two disacharide linked murein units, pentapeptide crosslinked tetrapeptide (A2pm->D-ala) (middle of chain); Two disacharide linked murein units, pentapeptide corsslinked tripeptide (A2pm->A2pm) (middle of chain); Three linked disacharide pentapeptide murein units (uncrosslinked, middle of chain); Three disacharide linked murein units (pentapeptide crosslinked tetrapeptide (A2pm->D-ala) tetrapeptide corsslinked tetrapeptide (A2pm->D-ala)) (middle of chain); Two disacharide linked murein units, tetrapeptide corsslinked tetrapeptide (A2pm->D-ala) (middle of chain); Three disacharide linked murein units (tetrapeptide crosslinked tetrapeptide (A2pm->D-ala) & tetrapeptide corsslinked tetrapeptide (A2pm->D-ala)) (middle of chain); Two linked disacharide pentapeptide and tetrapeptide murein units (uncrosslinked, middle of chain); Two linked disacharide tetrapeptide murein units (uncrosslinked, middle of chain); Two linked disacharide tetrapeptide and tripeptide murein units (uncrosslinked, middle of chain); Two linked disacharide pentapeptide and tripeptide murein units (uncrosslinked, middle of chain); Melibiose; L-Methionine; Molybdate; Undecaprenyl-diphospho-N-acetylmuramoyl-(N-acetylglucosamine)-L-ala-D-glu-meso-2,6-diaminopimeloyl-D-ala-D-ala; Undecaprenyl diphosphate; Methanesulfonate; Nitrite; Nitrate; Nitric oxide; Uridine; Undecaprenyl diphosphate galactose-rhamnose-mannose-abequose-acetyl; Propionate (n-C3:0); L-Prolinylglycine; Putrescine; Pyruvate; Sulfate; L-Valine; Raffinose; Spermidine; D-Ribose; D-Sorbitol; Sulfur; Sucrose; Sulfoacetate; L-tartrate; Thiamin; Toluene; Trehalose; Thiosulfate; Undecaprenyl phosphate.

Boundary reactions, cytosol, leaves the system: 2-Octaprenyl-6-hydroxyphenol; 4-Hydroxy-benzyl alcohol; 5'-deoxyribose; Bis-molybdopterin guanine dinucleotide; Heme O; Lipoate (protein bound); Siroheme.